A KEGG organism pathway
Organism: Paraconexibacter antarcticus (Prokaryotes > Bacteria > Actinomycetota > Paraconexibacter)
The steps and any description are KEGG's general ones. This genome's genes are matched to them by orthology.

[Genes]
  NBH00_16550: UvrD-helicase domain-containing protein [K03657; EC 5.6.2.4]
  NBH00_24285: ATP-dependent helicase [K03657; EC 5.6.2.4]
  NBH00_06615: AAA family ATPase [K03657; EC 5.6.2.4]
  xseB (NBH00_10145): exodeoxyribonuclease VII small subunit [K03602; EC 3.1.11.6]
  recJ (NBH00_15260): single-stranded-DNA-specific exonuclease RecJ [K07462; EC 3.1.-.-]
  NBH00_24870: single-stranded DNA-binding protein [K03111]
  NBH00_01395: single-stranded DNA-binding protein [K03111]
  dnaE (NBH00_13125): DNA polymerase III subunit alpha [K02337; EC 2.7.7.7]
  dnaN (NBH00_00010): DNA polymerase III subunit beta [K02338; EC 2.7.7.7]
  dnaX (NBH00_19365): DNA polymerase III subunit gamma/tau [K02343; EC 2.7.7.7]
  holA (NBH00_13670): DNA polymerase III subunit delta [K02340; EC 2.7.7.7]
  NBH00_02725: DNA polymerase III subunit [K02341; EC 2.7.7.7]
  NBH00_19695: exonuclease domain-containing protein [K02342; EC 2.7.7.7]
  NBH00_07325: exonuclease domain-containing protein [K02342; EC 2.7.7.7]
  ligA (NBH00_19635): NAD-dependent DNA ligase LigA [K01972; EC 6.5.1.2]
  ligA (NBH00_04995): NAD-dependent DNA ligase LigA [K01972; EC 6.5.1.2]

This pathway is Mismatch repair - Paraconexibacter antarcticus.
KEGG pathway parn03430
Class: Genetic Information Processing > Replication and repair
